Organism: Kluyveromyces dobzhanskii CBS 2104. Proteins placed by automatic annotation (unreviewed entries).

Sub-pathway: myo-inositol from D-glucose 6-phosphate
Step 1 of 2: inositol-3-phosphate synthase (EC 5.5.1.4). Genes: KLDO_g2269 (A0A0A8L700)
  D-glucose 6-phosphate = 1D-myo-inositol 3-phosphate [RHEA:10716]

Pathway: myo-inositol biosynthesis (polyol metabolism) in Kluyveromyces dobzhanskii CBS 2104.
